A KEGG organism pathway
Organism: Actinobacillus genomosp. 1 (Prokaryotes > Bacteria > other Gammaproteobacteria > Actinobacillus)
The steps and any description are KEGG's general ones. This genome's genes are matched to them by orthology.

Reactions:
Succinate + Quinone => Fumarate + Hydroquinone. Quinone + Succinate <=> Hydroquinone + Fumarate (R02164, EC 1.3.5.1). Catalysed by succinate dehydrogenase flavoprotein subunit: frdA (NYR63_08200); succinate dehydrogenase iron-sulfur subunit: NYR63_08195; succinate dehydrogenase subunit C: frdC (NYR63_08190); succinate dehydrogenase subunit D: frdD (NYR63_08185).

Other genes on the map:
NYR63_06685: NAD(P)/FAD-dependent oxidoreductase [K03885; EC 1.6.5.9]
NYR63_01600: cytochrome ubiquinol oxidase subunit I [K00425; EC 7.1.1.7]
cydB (NYR63_01605): cytochrome d ubiquinol oxidase subunit II [K00426; EC 7.1.1.7]
atpA (NYR63_08925): F0F1 ATP synthase subunit alpha [K02111; EC 7.1.2.2, 7.2.2.1]
atpD (NYR63_08915): F0F1 ATP synthase subunit beta [K02112; EC 7.1.2.2, 7.2.2.1]
atpG (NYR63_08920): F0F1 ATP synthase subunit gamma [K02115]
atpH (NYR63_08930): F0F1 ATP synthase subunit delta [K02113]
NYR63_08910: F0F1 ATP synthase subunit epsilon [K02114]
atpB (NYR63_08945): F0F1 ATP synthase subunit A [K02108]
atpF (NYR63_08935): F0F1 ATP synthase subunit B [K02109]
atpE (NYR63_08940): F0F1 ATP synthase subunit C [K02110]
ppa (NYR63_10455): inorganic diphosphatase [K01507; EC 3.6.1.1]
ppk1 (NYR63_01700): polyphosphate kinase 1 [K00937; EC 2.7.4.1]

This pathway is Oxidative phosphorylation - Actinobacillus genomosp. 1.
KEGG pathway agp00190
Class: Metabolism > Energy metabolism

Modules complete in this genome:
Fumarate reductase, prokaryotes (M00150)
F-type ATPase, prokaryotes and chloroplasts (M00157)
